IMP biosynthesis via de novo pathway in Fusarium fujikuroi IMI 58289

Class: Purine metabolism. Proteins placed by automatic annotation (unreviewed entries).

Sub-pathway: 5-amino-1-(5-phospho-D-ribosyl)imidazole from N(2)-formyl-N(1)-(5-phospho-D-ribosyl)glycinamide
Step 1 of 2: phosphoribosylformylglycinamidine synthase (EC 6.3.5.3). Genes: FFUJ_04291 (S0DPK2)
  N(2)-formyl-N(1)-(5-phospho-beta-D-ribosyl)glycinamide + L-glutamine + ATP + H2O = 2-formamido-N(1)-(5-O-phospho-beta-D-ribosyl)acetamidine + L-glutamate + ADP + phosphate + H(+) [RHEA:17129]
Step 2 of 2: phosphoribosylformylglycinamidine cyclo-ligase (EC 6.3.3.1). Genes: FFUJ_09705 (S0EFF5)
  2-formamido-N(1)-(5-O-phospho-beta-D-ribosyl)acetamidine + ATP = 5-amino-1-(5-phospho-beta-D-ribosyl)imidazole + ADP + phosphate + H(+) [RHEA:23032]
Step 2 of 2: phosphoribosylformylglycinamidine cyclo-ligase (EC 6.3.3.1); phosphoribosylamine--glycine ligase (EC 6.3.4.13). Genes: FFUJ_07897 (S0E3E2)
  2-formamido-N(1)-(5-O-phospho-beta-D-ribosyl)acetamidine + ATP = 5-amino-1-(5-phospho-beta-D-ribosyl)imidazole + ADP + phosphate + H(+) [RHEA:23032]
  5-phospho-beta-D-ribosylamine + glycine + ATP = N(1)-(5-phospho-beta-D-ribosyl)glycinamide + ADP + phosphate + H(+) [RHEA:17453]

Sub-pathway: 5-amino-1-(5-phospho-D-ribosyl)imidazole-4-carboxylate from 5-amino-1-(5-phospho-D-ribosyl)imidazole (carboxylase route)
Step 1 of 1: phosphoribosylaminoimidazole carboxylase (EC 4.1.1.21). Genes: FFUJ_06870 (S0E3A2)
  5-amino-1-(5-phospho-D-ribosyl)imidazole-4-carboxylate + H(+) = 5-amino-1-(5-phospho-beta-D-ribosyl)imidazole + CO2 [RHEA:10792]

Sub-pathway: 5-amino-1-(5-phospho-D-ribosyl)imidazole-4-carboxamide from 5-amino-1-(5-phospho-D-ribosyl)imidazole-4-carboxylate
Step 2 of 2: adenylosuccinate lyase (EC 4.3.2.2). Genes: FFUJ_10296 (S0EPH4)
  N(6)-(1,2-dicarboxyethyl)-AMP = fumarate + AMP [RHEA:16853]
  (2S)-2-[5-amino-1-(5-phospho-beta-D-ribosyl)imidazole-4-carboxamido]succinate = 5-amino-1-(5-phospho-beta-D-ribosyl)imidazole-4-carboxamide + fumarate [RHEA:23920]

Sub-pathway: IMP from 5-formamido-1-(5-phospho-D-ribosyl)imidazole-4-carboxamide
Step 1 of 1: IMP cyclohydrolase (EC 3.5.4.10); phosphoribosylaminoimidazolecarboxamide formyltransferase (EC 2.1.2.3). Genes: FFUJ_01149 (S0DJ92)
  IMP + H2O = 5-formamido-1-(5-phospho-D-ribosyl)imidazole-4-carboxamide [RHEA:18445]
  (6R)-10-formyltetrahydrofolate + 5-amino-1-(5-phospho-beta-D-ribosyl)imidazole-4-carboxamide = 5-formamido-1-(5-phospho-D-ribosyl)imidazole-4-carboxamide + (6S)-5,6,7,8-tetrahydrofolate [RHEA:22192]

Sub-pathway: N(1)-(5-phospho-D-ribosyl)glycinamide from 5-phospho-alpha-D-ribose 1-diphosphate
Step 1 of 2: amidophosphoribosyltransferase (EC 2.4.2.14). Genes: FFUJ_04866 (S0DX89)
  5-phospho-beta-D-ribosylamine + L-glutamate + diphosphate = 5-phospho-alpha-D-ribose 1-diphosphate + L-glutamine + H2O [RHEA:14905]

Not placed at a step:
Other members. Genes: FFUJ_04318 (S0DVD7)
